Nutrient uptake > metal homeostasis > iron > iron storage > iron transporter (VIT)
Oryza alta, MapMan bin assignment (PLAZA 5.0)

Identifier: 25.4.2.4.3
Parent bin: Nutrient uptake > metal homeostasis > iron > iron storage

Genes assigned to this bin (5):
GWHGAZTO029967, GWHGAZTO029969, GWHGAZTO051223, GWHGAZTO079646, GWHGAZTO097653
